Organism: Lolium perenne
Source: MapMan bin assignment (PLAZA 5.0)

Genes assigned to this bin (1):
- V3.Lp_chr4_0G23196

MapMan bin: Protein modification > cysteine disulfide formation > chloroplast > protein disulfide isomerase (LQY1)
Identifier: 18.12.2.2
Parent bin: Protein modification > cysteine disulfide formation > chloroplast
